Organism: Streptomyces curacoi. Proteins placed by automatic annotation (unreviewed entries).

Sub-pathway: 2-dehydro-3-deoxy-D-gluconate from pectin
Step 1 of 5: pectinesterase (EC 3.1.1.11). Genes: AQI70_00580 (A0A117PLH5)
  [(1->4)-alpha-D-galacturonosyl methyl ester](n) + n H2O = [(1->4)-alpha-D-galacturonosyl](n) + n methanol + n H(+) [RHEA:22380]

Pathway: pectin degradation (glycan metabolism) in Streptomyces curacoi.
